Mitophagy - yeast - Pyricularia grisea
KEGG pathway pgri04139
Organism: Pyricularia grisea (Eukaryotes > Fungi > Ascomycetes > Sordariomycetes)
Derived from the reference map by orthology, which does not show that the pathway is active here.
Class: Cellular Processes > Transport and catabolism

Interactions and regulation (reference wiring, genes placed by orthology)
- Key: -> activation, -| inhibition, => induced expression, =| repressed expression, --- binding, -+- dissociation, ..> indirect effect, -/- lost interaction, ... state change.
- Sirolimus (JAN/USAN/INN) is linked to PgNI_07458 [MTOR] (relation type not given)
- PgNI_07458 [MTOR] -> the complex of PgNI_06828 [SNRPD3] + PgNI_00383 [SIN3A]
- PgNI_11384 [WSC]/PgNI_04045 [WSC] -> PgNI_07254 [PRKCA] (indirect effect)
- PgNI_07254 [PRKCA] -> PgNI_08390 [BCK1] (phosphorylation)
- PgNI_08390 [BCK1] -> PgNI_00896 [MKK1_2] (phosphorylation)
- PgNI_07743 [SLN1] -| PgNI_10474 [SSK1] (indirect effect)
- PgNI_10474 [SSK1] -> PgNI_10095 [PBS2] (indirect effect)
- PgNI_10095 [PBS2] -> PgNI_03665 [P38] (phosphorylation)
- PgNI_03665 [P38] -> PgNI_00296 [CSNK2A]/PgNI_08905 [CSNK2B]/PgNI_03239 [CSNK2B] (indirect effect)
- PgNI_01800 [FIS1] -> PgNI_09882 [DNM1L]
- PgNI_09882 [DNM1L] -> PgNI_03037 [ATG11]
- the complex of PgNI_09578 [MDM34] + PgNI_01245 [MDM10] + PgNI_04535 [MDM12] + PgNI_04554 [MMM1] -> PgNI_09882 [DNM1L]

Genes
- PgNI_07458: uncharacterized protein [K07203; EC 2.7.11.1]
- PgNI_06828: uncharacterized protein [K11088]
- PgNI_00383: uncharacterized protein [K11644]
- PgNI_07002: uncharacterized protein [K08955; EC 3.4.24.-]
- PgNI_11384: hypothetical protein [K11244]
- PgNI_04045: uncharacterized protein [K11244]
- PgNI_07254: uncharacterized protein [K02677; EC 2.7.11.13]
- PgNI_08390: uncharacterized protein [K11229; EC 2.7.11.25]
- PgNI_00896: uncharacterized protein [K08294; EC 2.7.12.2]
- PgNI_07743: uncharacterized protein [K11231; EC 2.7.13.3]
- PgNI_10474: hypothetical protein [K11233]
- PgNI_10095: hypothetical protein [K11227; EC 2.7.12.2]
- PgNI_03665: uncharacterized protein [K04441; EC 2.7.11.24]
- PgNI_00296: uncharacterized protein [K03097; EC 2.7.11.1]
- PgNI_08905: uncharacterized protein [K03115]
- PgNI_03239: uncharacterized protein [K03115]
- PgNI_01800: uncharacterized protein [K17969]
- PgNI_09882: uncharacterized protein [K17065; EC 3.6.5.5]
- PgNI_03037: uncharacterized protein [K08330]
- PgNI_09578: uncharacterized protein [K17775]
- PgNI_01245: uncharacterized protein [K17774]
- PgNI_04535: uncharacterized protein [K17765]
- PgNI_04554: uncharacterized protein [K17764]
- PgNI_08180: uncharacterized protein [K08341]
- PgNI_09836: uncharacterized protein [K08269; EC 2.7.11.1]
- PgNI_01234: uncharacterized protein [K19717]
- PgNI_07010: uncharacterized protein [K19708; EC 3.1.3.16, 3.1.3.43]
- PgNI_01007: uncharacterized protein [K00889; EC 2.7.1.68]
- PgNI_08478: uncharacterized protein [K18191]
- PgNI_04488: uncharacterized protein [K02332; EC 2.7.7.7]
- PgNI_00309: uncharacterized protein [K17800]
- PgNI_01889: uncharacterized protein [K11841; EC 3.4.19.12]
